# Photosynthesis > photophosphorylation > cytochrome b6/f complex > assembly > CCS cytochrome f/c6 maturation system (system II)

Organism: Oryza sativa ssp. japonica
Source: MapMan bin assignment (PLAZA 5.0)

Photosynthesis > photophosphorylation > cytochrome b6/f complex > assembly > CCS cytochrome f/c6 maturation system (system II) > assembly factor (Ccs1/CcsB) (1):
- LOC4334251 (cytochrome c biogenesis protein CCS1, chloroplastic-like)

Photosynthesis > photophosphorylation > cytochrome b6/f complex > assembly > CCS cytochrome f/c6 maturation system (system II) > assembly factor (Ccs5/CcdA) (2):
- LOC4349738 (cytochrome c-type biogenesis ccda-like chloroplastic protein 1)
- LOC9266150 (cytochrome c-type biogenesis ccda-like chloroplastic protein 2)

Identifier: 1.1.2.9.2
Parent bin: Photosynthesis > photophosphorylation > cytochrome b6/f complex > assembly
Child terms with annotated genes: Photosynthesis > photophosphorylation > cytochrome b6/f complex > assembly > CCS cytochrome f/c6 maturation system (system II) > assembly factor (Ccs1/CcsB) (1); Photosynthesis > photophosphorylation > cytochrome b6/f complex > assembly > CCS cytochrome f/c6 maturation system (system II) > assembly factor (Ccs5/CcdA) (2)
